Regulon: Cagra.14142s0001 targets
Species: Capsella grandiflora
Database: PlantRegMap
Method: promoter motif matches that lie in conserved elements or pass the FunTFBS conservation filter

Targets with a functional binding site (FunTFBS) (8):
Cagra.0824s0087, Cagra.1136s0002, Cagra.1136s0003, Cagra.1365s0007, Cagra.1632s0028, Cagra.17854s0001, Cagra.4395s0077, Cagra.4395s0191

Targets with a motif in a conserved element (22):
Cagra.0086s0006, Cagra.0094s0013, Cagra.0094s0038, Cagra.0202s0053, Cagra.0248s0101, Cagra.0277s0018, Cagra.0534s0016, Cagra.0664s0002, Cagra.0701s0002, Cagra.0925s0039, Cagra.1268s0042, Cagra.1361s0039, Cagra.1671s0064, Cagra.1671s0065, Cagra.2179s0036, Cagra.3356s0092, Cagra.3501s0101, Cagra.4395s0219, Cagra.4396s0062, Cagra.5414s0034, Cagra.6011s0020, Cagra.7414s0001
